LPS core biosynthesis in Leptospira hartskeerlii

Class: Bacterial outer membrane biogenesis. Proteins placed by automatic annotation (unreviewed entries).

Member: lipid IVA 3-deoxy-D-manno-octulosonic acid transferase (EC 2.4.99.12). Genes: CH357_12040 (A0A2M9XB84)
  lipid IVA (E. coli) + CMP-3-deoxy-beta-D-manno-octulosonate = alpha-Kdo-(2->6)-lipid IVA (E. coli) + CMP + H(+) [RHEA:28066]
